Organism: Acidipila rosea. Proteins placed by automatic annotation (unreviewed entries).

Sub-pathway: dimethylallyl diphosphate from (2E)-4-hydroxy-3-methylbutenyl diphosphate
Step 1 of 1: 4-hydroxy-3-methylbut-2-enyl diphosphate reductase (EC 1.17.7.4). Genes: ispH (C7378_1018, A0A4R1LGM7)
  dimethylallyl diphosphate + 2 oxidized [2Fe-2S]-[ferredoxin] + H2O = (2E)-4-hydroxy-3-methylbut-2-enyl diphosphate + 2 reduced [2Fe-2S]-[ferredoxin] + 2 H(+) [RHEA:24825]
  isopentenyl diphosphate + 2 oxidized [2Fe-2S]-[ferredoxin] + H2O = (2E)-4-hydroxy-3-methylbut-2-enyl diphosphate + 2 reduced [2Fe-2S]-[ferredoxin] + 2 H(+) [RHEA:24488]

Pathway: dimethylallyl diphosphate biosynthesis (isoprenoid biosynthesis) in Acidipila rosea.
